Gut microbiome atlas model msp_0297, a genome-scale metabolic model of Anaerotruncus sp. AT3 (metagenomic species pangenome msp_0297): subsystems with one or two reactions
The model file names no subsystems; reactions are grouped by the subsystem or pathway that their identifiers have in BiGG, VMH, KEGG or MetaCyc, so a group may be only a fragment of its pathway.

(aminomethyl)phosphonate degradation
- H2O + PPi -> 2 Phosphate + 2 H+ in the cytosol. Pyrophosphate phosphohydrolase (EC 3.6.1.1), no gene assigned.

pyruvate fermentation to acetate and lactate I
- NAD + CoA + Pyruvate -> NADH + CO2 + Acetyl-CoA in the cytosol. pyruvate:NAD+ 2-oxidoreductase (CoA-acetylating) (EC 1.2.4.1, 1.8.1.4, 2.3.1.12, 1.2.1.51), no gene assigned.

superoxide radicals degradation
- 2 O2- -> O2 + H2O2 in the cytosol. Superoxide:superoxide oxidoreductase (EC 1.15.1.1), no gene assigned.

glucose and glucose-1-phosphate degradation
- H2O + Glucose-1-phosphate -> Phosphate + D-Glucose + H+ in the cytosol. D-Glucose-1-phosphate phosphohydrolase (EC 3.1.3.10), no gene assigned.

D-Alanine metabolism
- L-Alanine <-> D-Alanine in the cytosol. L-Alanine racemase (EC 5.1.1.1), no gene assigned.
- ATP + 2 D-Alanine -> ADP + Phosphate + H+ + Ala-Ala in the cytosol. D-AlanineD-Alanine ligase (ADP-forming) (EC 6.3.2.4), no gene assigned.

S-methyl-5-thio-alpha-D-ribose 1-phosphate degradation II
- MTTL + O-Acetyl-L-homoserine -> Acetate + L-Methionine + H+ in the cytosol. O-Acetyl-L-homoserine acetate-lyase (adding methanethiol) (EC 2.5.1.49, 4.2.99.10), no gene assigned.

pentose phosphate pathway (oxidative branch) I
- NADP + D-glucose-6-phosphate <-> NADPH + H+ + 6-phospho-D-glucono-1-5-lactone in the cytosol. D-Glucose-6-phosphate:NADP+ 1-oxoreductase (EC 1.1.1.49), no gene assigned.

sorbitol biosynthesis II
- D-Glucose + D-Fructose -> Gluconolactone + Sorbitol in the cytosol. D-Glucose:D-fructose oxidoreductase (EC 1.1.99.28), no gene assigned.

beta-alanine biosynthesis II
- ATP + CoA + H+ + Propionate -> PPi + AMP + Propionyl-CoA in the cytosol. Propanoate:CoA ligase (AMP-forming) (EC 6.2.1.17, 6.2.1.1), no gene assigned.

glycerol degradation V
- Phosphoenolpyruvate + Glycerone -> Pyruvate + Glycerone-phosphate in the cytosol. Phosphoenolpyruvate:glycerone phosphotransferase (EC 2.7.1.121), no gene assigned.

Carbon fixation in photosynthetic organisms
- D-fructose-6-phosphate + Glyceraldehyde3-phosphate <-> D-Xylulose5-phosphate + D-Erythrose4-phosphate in the cytosol. D-Fructose 6-phosphate:D-glyceraldehyde-3-phosphate glycolaldehyde (EC 2.2.1.1), no gene assigned.
- Sedoheptulose 1,7-bisphosphate <-> Glycerone-phosphate + D-Erythrose4-phosphate in the cytosol. Sedoheptulose 1,7-bisphosphate D-glyceraldehyde-3-phosphate-lyase (EC 4.1.2.13), no gene assigned.

Fatty acid elongation
- CoA + 3-Oxohexanoyl-CoA -> Acetyl-CoA + Butyryl-CoA in the cytosol. Acetyl-CoA:acetyl-CoA C-acetyltransferase (EC 2.3.1.9, 2.3.1.16), no gene assigned.

D-arabinose degradation II
- D-Arabinose <-> D-Ribulose in the cytosol. D-Arabinose ketol-isomerase (EC 5.3.1.3), no gene assigned.

Polycyclic aromatic hydrocarbon degradation
- H+ + 4,5-Dihydroxyphthalate -> CO2 + Protocatechuate in the cytosol. 4,5-Dihydroxyphthalate carboxy-lyase (EC 4.1.1.55), no gene assigned.
- H+ + 4-Hydroxyphthalate -> CO2 + 3-Hydroxybenzoate in the cytosol. 4-Hydroxyphthalate carboxy-lyase (EC 4.1.1.55), no gene assigned.

sedoheptulose bisphosphate bypass
- ATP + Sedoheptulose7-phosphate -> ADP + Sedoheptulose 1,7-bisphosphate in the cytosol. ATP:Sedoheptulose 7-phosphate 1-phosphotransferase (EC 2.7.1.11), no gene assigned.

L-lysine biosynthesis I
- Pyruvate + L-Aspartate4-semialdehyde -> 2 H2O + H+ + Dihydrodipicolinate in the cytosol. L-Aspartate-4-semialdehyde hydro-lyase (adding pyruvate and (EC 4.2.1.52), no gene assigned.

Tyrosine metabolism
- ATP + CoA + H+ + 4-Hydroxyphenylacetate -> PPi + AMP + 4-Hydroxyphenylacetyl-CoA in the cytosol. 4-Hydroxyphenylacetate:CoA ligase (AMP-forming) (EC 6.2.1.30, 6.2.1.-), no gene assigned.
- NADH + H+ + 3,4-Dihydroxymandelaldehyde -> NAD + 3,4-Dihydroxyphenylethyleneglycol in the cytosol. 3,4-Dihydroxyphenylethyleneglycol:NAD+ oxidoreductase (EC 1.1.1.1), no gene assigned.

phenylmercury acetate degradation
- NADP + Hg -> NADPH + H+ + Hg2+ in the cytosol. Hg:NADP+ oxidoreductase (EC 1.16.1.1), no gene assigned.

Tropane, piperidine and pyridine alkaloid biosynthesis
- NADPH + H+ + Tropinone -> NADP + Tropine in the cytosol. pseudotropine:NADP+ 3-oxidoreductase (EC 1.1.1.206, 1.1.1.236), no gene assigned.

superpathway of pentose and pentitol degradation
- D-Arabinonate -> H2O + 2-Dehydro-3-deoxy-D-xylonate in the cytosol. D-Arabinonate hydro-lyase (EC 4.2.1.5), no gene assigned.

Sphingolipid metabolism
- H2O + LacCer -> beta D-Galactose + Glucocerebroside in the cytosol. beta-D-Galactosyl-1,4-beta-D-glucosylceramide galactohydrolase (EC 3.2.1.23), no gene assigned.
- H2O + GM4 -> Neu5Ac + Cerebroside in the cytosol. Acylneuraminyl hydrolase (EC 3.2.1.18), no gene assigned.

D-Arginine and D-ornithine metabolism
- H2O + NADP + 2,4-Diaminopentanoate <-> NADPH + NH3 + H+ + 2-Amino-4-oxopentanoate in the cytosol. D-threo-2,4-diaminopentanoate:NADP+ oxidoreductase(phosphorylating) (EC 1.2.1.12, 1.4.1.12), no gene assigned.

Phenylpropanoid biosynthesis
- H2O + beta-D-Glucosyl-2-coumarinate -> D-Glucose + 2-Coumarinate in the cytosol. beta-D-Glucosyl-2-coumarinate glucohydrolase (EC 3.2.1.21), no gene assigned.

Caprolactam degradation
- NADPH + H+ + 6-Oxohexanoate -> NADP + 6-Hydroxyhexanoate in the cytosol. 6-Hydroxyhexanoate:NADP+ oxidoreductase (EC 1.1.1.2), no gene assigned.

acetyl-CoA fermentation to butanoate II
- NADPH + H+ + Acetoacetyl-CoA -> NADP + 3-Hydroxybutanoyl-CoA in the cytosol. (S)-3-Hydroxybutanoyl-CoA:NADP+ oxidoreductase (EC 1.1.1.157), no gene assigned.

Lipopolysaccharide biosynthesis
- Sedoheptulose7-phosphate <-> D-Glycero-D-manno-heptose7-phosphate in the cytosol. sedoheptulose 7-phosphate isomerase (EC 5.-.-.-), no gene assigned.
- H2O + D-Glycero-D-manno-heptose1-7-bisphosphate -> Phosphate + H+ + D-Glycero-D-manno-heptose1-phosphate in the cytosol. D-glycero-D-manno-heptose 1,7-bisphosphate phosphatase (EC 3.1.-.-), no gene assigned.

Biosynthesis of ansamycins
- ribose-5-phosphate + Aminofructose 6-phosphate -> Sedoheptulose7-phosphate + Iminoerythrose 4-phosphate in the cytosol. sedoheptulose-7-phosphate:D-glyceraldehyde-3-phosphate (EC 2.2.1.1), no gene assigned.
- NADH + H+ + UDP-3-ketoglucose -> NAD + UDP-glucose in the cytosol. rxn04447, no gene assigned.

Bisphenol degradation
- Acetate + Quinol -> H2O + 4-Hydroxyphenylacetate in the cytosol. aryl-ester hydrolase (EC 3.1.1.2), no gene assigned.

Naphthalene degradation
- NADH + H+ + 1-Naphthaldehyde -> NAD + 1-Naphthalenemethanol in the cytosol. alcohol:NAD+ oxidoreductase (EC 1.1.1.1), no gene assigned.
- NADH + H+ + 2-Naphthaldehyde -> NAD + (2-Naphthyl)methanol in the cytosol. alcohol:NAD+ oxidoreductase (EC 1.1.1.1), no gene assigned.

glycine betaine biosynthesis IV (from glycine)
- S-Adenosyl-L-methionine + Sarcosine -> S-Adenosyl-homocysteine + H+ + Dimethylglycine in the cytosol. S-adenosyl-L-methionine:sarcosine N-methyltransferase (EC 2.1.1.156, 2.1.1.157), no gene assigned.

oxalate degradation II
- Oxalate + Formyl-CoA <-> Formate + Oxalyl-CoA in the cytosol. formyl-CoA:oxalate CoA-transferase (EC 2.8.3.16), no gene assigned.

tetrahydropteridine recycling
- NAD + Tetrahydropteridine -> NADH + H+ + Dihydropteridine in the cytosol. 5,6,7,8-tetrahydropteridine:NADH+ oxidoreductase (EC 1.5.1.34), no gene assigned.
- NADP + Tetrahydropteridine -> NADPH + H+ + Dihydropteridine in the cytosol. 5,6,7,8-tetrahydropteridine:NADPH+ oxidoreductase (EC 1.5.1.34), no gene assigned.

Ether lipid metabolism
- Acyl-CoA + 1-Alkyl-sn-glycero-3-phosphate -> CoA + 2-Acyl-1-alkyl-sn-glycero-3-phosphate in the cytosol. Acetyl-CoA:1-alkyl-sn-glycero-3-phosphate 2-O-acetyltransferase (EC 2.3.1.51), no gene assigned.

Glycosphingolipid biosynthesis - ganglio series
- H2O + GM2 -> N-Acetyl-D-chondrosamine + GM3 in the cytosol. N-Acetyl-D-galactosaminyl-(N-acetylneuraminyl)-D-galactosyl-D- (EC 3.2.1.52), no gene assigned.

UREA CYCLE
- 2 ATP + NH3 + H2CO3 -> 2 ADP + Phosphate + H+ + Carbamoylphosphate in the cytosol. rxn07456 (EC 6.3.5.5), no gene assigned.

vancomycin resistance I
- H2O + Ala-Ala <-> 2 D-Alanine in the cytosol. D-Ala-D-Ala dipeptidase (EC 3.4.13.22, 3.4.17.14), no gene assigned.

Biosynthesis of unsaturated fatty acids
- NADPH + H+ + 3-Oxostearoyl-CoA -> NADP + 3-Hydroxystearoyl-CoA in the cytosol. rxn07573 (EC 1.1.1.-), no gene assigned.

Lipoic acid metabolism
- ATP + H+ + Lipoate <-> PPi + Lipoyl-AMP in the cytosol. ATP:lipoate adenylyltransferase (EC 2.7.7.63), no gene assigned.
- Lipoyl-AMP + Apoprotein -> AMP + H+ + Protein N6-(lipoyl)lysine in the cytosol. rxn07585 (EC 2.7.7.63), no gene assigned.

superpathway of cytosolic glycolysis (plants), pyruvate dehydrogenase and TCA cycle
- NAD + CoA + 2-Oxoglutarate -> NADH + CO2 + Succinyl-CoA in the cytosol. 2-Oxogluterate dehydrogenase (EC 1.2.4.2, 1.8.1.4, 2.3.1.61), no gene assigned.

superpathway of fatty acid biosynthesis II (plant)
- H2O + Palmitoyl-ACP -> H+ + Palmitate + ACP in the cytosol. fatty-acyl-ACP hydrolase (EC 3.1.2.14), no gene assigned.

superpathway of phospholipid biosynthesis I (bacteria)
- Glycerol-3-phosphate + strcoa -> CoA + 1-octadecanoyl-sn-glycerol 3-phosphate in the cytosol. stearoyl-glycerol-3-phosphate O-acyltransferase (EC 2.3.1.15), no gene assigned.

fructoselysine and psicoselysine degradation
- ATP + fructoselysine -> ADP + Fructoselysine 6-phosphate in the cytosol. rxn11510 (EC 2.7.1.-), no gene assigned.

Phosphonate and phosphinate metabolism
- Acetyl-CoA + Demethylphosphinothricin <-> CoA + N-Adpt in the cytosol. acetyl-CoA:demethylphosphinothricin N-acetyltransferase (EC 2.3.1.-, 2.3.1.183), no gene assigned.

Chloroalkane and chloroalkene degradation
- NAD + trans-3-Chloro-2-propene-1-ol <-> NADH + H+ + 3-Chloroallyl aldehyde in the cytosol. trans-3-Chloro-2-propene-1-ol:NAD+ oxidoreductase (EC 1.1.1.1), no gene assigned.
- NAD + cis-3-Chloro-2-propene-1-ol <-> NADH + H+ + cis-3-Chloroallyl aldehyde in the cytosol. cis-3-Chloro-2-propene-1-ol:NAD+ oxidoreductase (EC 1.1.1.1), no gene assigned.

ATP biosynthesis
- ADP [cytosol] + Phosphate [cytosol] + 4 H+ [extracellularC] -> H2O [cytosol] + ATP [cytosol] + 3 H+ [cytosol]. ATP synthase (four protons for one ATP) (periplasm) (EC 3.6.3.14, 7.1.2.2), no gene assigned.

L-leucine degradation I
- ADP + Phosphate + Isovaleryl-CoA -> ATP + CoA + Isovaleric acid in the cytosol. 4-Methyl-2-oxopentanoate:NAD+ oxidoreductase (EC 1.2.1.25), no gene assigned.